# Limonene and pinene degradation - Pseudofrankia inefficax
KEGG pathway fri00903
Organism: Pseudofrankia inefficax (Prokaryotes > Bacteria > Actinomycetota > Pseudofrankia)
The steps and any description are KEGG's general ones. This genome's genes are matched to them by orthology.
Class: Metabolism > Metabolism of terpenoids and polyketides

[Reactions]
- (3S,6R)-6-Isopropenyl-3-methyl-2-oxo-oxepanone => (5R)-6-Hydroxy-5-isopropenyl-2-methylhexanoate. (3S,6R)-6-Isopropenyl-3-methyl-2-oxo-oxepanone + H2O <=> (5R)-6-Hydroxy-5-isopropenyl-2-methylhexanoate (R06391, EC 3.1.1.83). Catalysed by epsilon-lactone hydrolase: FraEuI1c_3315, FraEuI1c_3804, FraEuI1c_4118, FraEuI1c_4125, FraEuI1c_4078, FraEuI1c_4063.
- (4R,7R)-4-Isopropenyl-7-methyl-2-oxo-oxepanone => (3R)-6-Hydroxy-3-isopropenyl-heptanoate. (4R,7R)-4-Isopropenyl-7-methyl-2-oxo-oxepanone + H2O <=> (3R)-6-Hydroxy-3-isopropenyl-heptanoate (R06390, EC 3.1.1.83). Catalysed by epsilon-lactone hydrolase: FraEuI1c_3315, FraEuI1c_3804, FraEuI1c_4118, FraEuI1c_4125, FraEuI1c_4078, FraEuI1c_4063.
- Perillyl aldehyde => Perillic acid. Perillyl aldehyde + H2O + NAD+ <=> Perillic acid + NADH + H+ (R06366, EC 1.2.1.3). Catalysed by aldehyde dehydrogenase (NAD+): FraEuI1c_1410, FraEuI1c_4431, FraEuI1c_5500, FraEuI1c_5996, FraEuI1c_3390, FraEuI1c_3394, FraEuI1c_1455, FraEuI1c_3306, FraEuI1c_3854, FraEuI1c_4443, FraEuI1c_4134, FraEuI1c_4176, FraEuI1c_4311, FraEuI1c_4321, FraEuI1c_4365, FraEuI1c_2537, FraEuI1c_2845, FraEuI1c_2858, FraEuI1c_3977, FraEuI1c_3413, FraEuI1c_3320, FraEuI1c_3336, FraEuI1c_5102, FraEuI1c_5307, FraEuI1c_5483, FraEuI1c_5398, FraEuI1c_5418.
- (3S,6S)-6-Isopropenyl-3-methyl-2-oxo-oxepanone => (5S)-6-Hydroxy-5-isopropenyl-2-methylhexanoate. (3S,6S)-6-Isopropenyl-3-methyl-2-oxo-oxepanone + H2O <=> (5S)-6-Hydroxy-5-isopropenyl-2-methylhexanoate (R06393, EC 3.1.1.83). Catalysed by epsilon-lactone hydrolase: FraEuI1c_3315, FraEuI1c_3804, FraEuI1c_4118, FraEuI1c_4125, FraEuI1c_4078, FraEuI1c_4063.
- (4S,7R)-4-Isopropenyl-7-methyl-2-oxo-oxepanone => (3S)-6-Hydroxy-3-isopropenyl-heptanoate. (4S,7R)-4-Isopropenyl-7-methyl-2-oxo-oxepanone + H2O <=> (3S)-6-Hydroxy-3-isopropenyl-heptanoate (R06392, EC 3.1.1.83). Catalysed by epsilon-lactone hydrolase: FraEuI1c_3315, FraEuI1c_3804, FraEuI1c_4118, FraEuI1c_4125, FraEuI1c_4078, FraEuI1c_4063.
- Limonene-1,2-epoxide => Limonene-1,2-diol. Limonene-1,2-epoxide + H2O <=> Limonene-1,2-diol (R05784, EC 3.3.2.8). Catalysed by limonene-1,2-epoxide hydrolase: FraEuI1c_4325.
- (4S)-Limonene-1,2-epoxide => (1R,2R,4S)-Limonene-1,2-diol. (4S)-Limonene-1,2-epoxide + H2O <=> (1R,2R,4S)-Limonene-1,2-diol (R09387, EC 3.3.2.8). Catalysed by limonene-1,2-epoxide hydrolase: FraEuI1c_4325.
